Sulfur metabolism in Aliivibrio finisterrensis
Subsystem of Aliivibrio_finisterrensis_MAG_01_testmultiplegenomes (TheMEMOLab/SalmonMicrobialGenomeAtlas_SMGA), a genome-scale metabolic model of Aliivibrio finisterrensis. It holds 3 reactions and 7 genes.
The model file names no subsystems; reactions are grouped by the subsystem or pathway that their identifiers have in BiGG, VMH, KEGG or MetaCyc, so a group may be only a fragment of its pathway.

reaction | equation | compartment | EC | gene rule | PMID
thiosulfate cyanide sulfurtranserase | Thiosulfate + Hydrogen cyanide ⇌ H+ + Sulfite + Thiocyanate | cytosol | 2.8.1.1 | Aliivibrio_finisterrensis_MAG_01__testmultiplegenomes.RAST.CDS.965 | -
hydrogen sulfide NADP plus oxidoreductase | 3 H+ + 3 NADPH + Sulfite → 3 H2O + 3 NADP+ + Hydrogen sulfide | cytosol | 1.8.1.2, 1.8.2.2 | (Aliivibrio_finisterrensis_MAG_01__testmultiplegenomes.RAST.CDS.794 or Aliivibrio_finisterrensis_MAG_01__testmultiplegenomes.RAST.CDS.1157) and (Aliivibrio_finisterrensis_MAG_01__testmultiplegenomes.RAST.CDS.793 or Aliivibrio_finisterrensis_MAG_01__testmultiplegenomes.RAST.CDS.1158) | -
adenosine 3 5 bisphosphate sulfite oxidized thioredoxin oxidoreductase 3 phosphoadenosine 5 phosphosulfate forming | 3'-Phosphoadenylyl sulfate + Reduced thioredoxin → H+ + Adenosine 3',5'-bisphosphate + Sulfite + Oxidized thioredoxin | cytosol | 1.8.4.8 | Aliivibrio_finisterrensis_MAG_01__testmultiplegenomes.RAST.CDS.1159 or Aliivibrio_finisterrensis_MAG_01__testmultiplegenomes.RAST.CDS.144 | -